L-arginine biosynthesis in Sulfuriferula multivorans

Class: Amino-acid biosynthesis. Proteins placed by automatic annotation (unreviewed entries).

Sub-pathway: N(2)-acetyl-L-ornithine from L-glutamate
Step 1 of 4: amino-acid N-acetyltransferase (EC 2.3.1.1). Genes: argA (SFMTTN_3453, A0A401K0P3)
  L-glutamate + acetyl-CoA = N-acetyl-L-glutamate + CoA + H(+) [RHEA:24292]
Step 1 of 4: amino-acid N-acetyltransferase (EC 2.3.1.1); glutamate N-acetyltransferase (EC 2.3.1.35). Genes: argJ (SFMTTN_2521, A0A401JGE7)
  L-glutamate + acetyl-CoA = N-acetyl-L-glutamate + CoA + H(+) [RHEA:24292]
  N(2)-acetyl-L-ornithine + L-glutamate = N-acetyl-L-glutamate + L-ornithine [RHEA:15349]
Step 2 of 4: acetylglutamate kinase (EC 2.7.2.8). Genes: argB (SFMTTN_0536, A0A401JAN1)
  N-acetyl-L-glutamate + ATP = N-acetyl-L-glutamyl 5-phosphate + ADP [RHEA:14629]
Step 3 of 4: N-acetyl-gamma-glutamyl-phosphate reductase (EC 1.2.1.38). Genes: argC (SFMTTN_1684, A0A401JDZ8)
  N-acetyl-L-glutamate 5-semialdehyde + phosphate + NADP(+) = N-acetyl-L-glutamyl 5-phosphate + NADPH + H(+) [RHEA:21588]
Step 4 of 4: acetylornithine transaminase (EC 2.6.1.11). Genes: argD (SFMTTN_0285, A0A401JA06)
  N(2)-acetyl-L-ornithine + 2-oxoglutarate = N-acetyl-L-glutamate 5-semialdehyde + L-glutamate [RHEA:18049]

Sub-pathway: carbamoyl phosphate from bicarbonate
Step 1 of 1: carbamoyl-phosphate synthase (glutamine-hydrolyzing) (EC 6.3.5.5). Genes: carA (SFMTTN_0470, A0A401JAL6)
  hydrogencarbonate + L-glutamine + 2 ATP + H2O = carbamoyl phosphate + L-glutamate + 2 ADP + phosphate + 2 H(+) [RHEA:18633]
  L-glutamine + H2O = L-glutamate + NH4(+) [RHEA:15889]
Step 1 of 1: carbamoyl-phosphate synthase (glutamine-hydrolyzing) (EC 6.3.5.5); carbamoyl-phosphate synthase (ammonia) (EC 6.3.4.16). Genes: carB (SFMTTN_0469, A0A401JAI0)
  hydrogencarbonate + L-glutamine + 2 ATP + H2O = carbamoyl phosphate + L-glutamate + 2 ADP + phosphate + 2 H(+) [RHEA:18633]
  hydrogencarbonate + NH4(+) + 2 ATP = carbamoyl phosphate + 2 ADP + phosphate + 2 H(+) [RHEA:18029]

Sub-pathway: L-arginine from L-ornithine and carbamoyl phosphate
Step 1 of 3: ornithine carbamoyltransferase (EC 2.1.3.3). Genes: SFMTTN_0284 (A0A401JA33)
  carbamoyl phosphate + L-ornithine = L-citrulline + phosphate + H(+) [RHEA:19513]
Step 2 of 3: argininosuccinate synthase (EC 6.3.4.5). Genes: argG (SFMTTN_0283, A0A401JAB9)
  L-citrulline + L-aspartate + ATP = 2-(N(omega)-L-arginino)succinate + AMP + diphosphate + H(+) [RHEA:10932]
Step 3 of 3: argininosuccinate lyase (EC 4.3.2.1). Genes: argH (SFMTTN_2563, A0A401JGL0)
  2-(N(omega)-L-arginino)succinate = fumarate + L-arginine [RHEA:24020]
